L-valine biosynthesis in Blautia pseudococcoides

Class: Amino-acid biosynthesis. Proteins placed by automatic annotation (unreviewed entries).

Sub-pathway: L-valine from pyruvate
Step 1 of 4: acetolactate synthase (EC 2.2.1.6). Genes: A4V09_04165 (A0A1C7I5Q7), A4V09_08515 (A0A1C7IA62), A4V09_13210 (A0A1C7ICJ6), A4V09_13205 (A0A1C7ICT0)
  2 pyruvate + H(+) = (2S)-2-acetolactate + CO2 [RHEA:25249]
Step 2 of 4: ketol-acid reductoisomerase (NADP(+)) (EC 1.1.1.86); ketol-acid reductoisomerase [NAD(P)(+)] (EC 1.1.1.383). Genes: ilvC (A4V09_08510, A0A1C7IAF7)
  (2R)-2,3-dihydroxy-3-methylbutanoate + NADP(+) = (2S)-2-acetolactate + NADPH + H(+) [RHEA:22068]
  (2R,3R)-2,3-dihydroxy-3-methylpentanoate + NADP(+) = (S)-2-ethyl-2-hydroxy-3-oxobutanoate + NADPH + H(+) [RHEA:13493]
Step 3 of 4: dihydroxy-acid dehydratase (EC 4.2.1.9). Genes: ilvD (A4V09_04160, A0A1C7I5Z5)
  (2R)-2,3-dihydroxy-3-methylbutanoate = 3-methyl-2-oxobutanoate + H2O [RHEA:24809]
  (2R,3R)-2,3-dihydroxy-3-methylpentanoate = (S)-3-methyl-2-oxopentanoate + H2O [RHEA:27694]
Step 4 of 4: branched-chain-amino-acid transaminase (EC 2.6.1.42). Genes: A4V09_11200 (A0A1C7IDL3)
  L-leucine + 2-oxoglutarate = 4-methyl-2-oxopentanoate + L-glutamate [RHEA:18321]
  L-valine + 2-oxoglutarate = 3-methyl-2-oxobutanoate + L-glutamate [RHEA:24813]
  L-isoleucine + 2-oxoglutarate = (S)-3-methyl-2-oxopentanoate + L-glutamate [RHEA:24801]
Step 4 of 4: branched-chain-amino-acid transaminase (EC 2.6.1.42). Genes: A4V09_14785 (A0A1C7IB90)
  L-isoleucine + 2-oxoglutarate = (S)-3-methyl-2-oxopentanoate + L-glutamate [RHEA:24801]
  L-leucine + 2-oxoglutarate = 4-methyl-2-oxopentanoate + L-glutamate [RHEA:18321]
  L-valine + 2-oxoglutarate = 3-methyl-2-oxobutanoate + L-glutamate [RHEA:24813]
